One subsystem of AGORA2 Acidaminococcus massiliensis Marseille P2828, a genome-scale metabolic model of Acidaminococcus massiliensis Marseille P2828, version 2.01: 3 reactions and 3 genes.

reaction | equation | compartment | EC | gene rule | PMID
arabinose-5-phosphate isomerase | D-ribulose 5-phosphate(2-) <=> D-Arabinose 5-phosphate | cytosol | 5.3.1.13 | BQ2657_RS05510 | -
altronate hydrolase | D-Altronate => 2-Dehydro-3-deoxy-D-gluconate + H2O | cytosol | 4.2.1.7 | BQ2657_RS05110 | -
UDPglucoseNAD+ oxidoreductase | H2O + 2 NAD+ + UDPglucose <=> 3 H+ + 2 NADH + UDP-D-glucuronate | cytosol | 1.1.1.22 | BQ2657_RS00365 | -

Genes: BQ2657_RS05510, BQ2657_RS05110, BQ2657_RS00365

Subsystem: Pentose and glucuronate interconversions